Organism: Spiroplasma gladiatoris. Proteins placed by automatic annotation (unreviewed entries).

Sub-pathway: UDP from UMP (UMPK route)
Step 1 of 1: UMP kinase (EC 2.7.4.22). Genes: pyrH (SGLAD_v1c02830, A0A4P7AH36)
  UMP + ATP = UDP + ADP [RHEA:24400]

Sub-pathway: CTP from UDP
Step 2 of 2: CTP synthase (glutamine hydrolyzing) (EC 6.3.4.2). Genes: pyrG (SGLAD_v1c09930, A0A4P7AIU5)
  UTP + L-glutamine + ATP + H2O = CTP + L-glutamate + ADP + phosphate + 2 H(+) [RHEA:26426]
  UTP + NH4(+) + ATP = CTP + ADP + phosphate + 2 H(+) [RHEA:16597]
  L-glutamine + H2O = L-glutamate + NH4(+) [RHEA:15889]

Pathway: CTP biosynthesis via de novo pathway (pyrimidine metabolism) in Spiroplasma gladiatoris.
